A KEGG organism pathway
Organism: Paraburkholderia dioscoreae (Prokaryotes > Bacteria > Betaproteobacteria > Paraburkholderia)
Projected from a reference pathway through KEGG orthologs, so not all of it need apply to this organism.

Reaction sequence 1:
Step 1: D-Glucose 1-phosphate => dTDP-glucose. dTTP + D-Glucose 1-phosphate <=> Diphosphate + dTDP-glucose (R02328, EC 2.7.7.24). Catalysed by glucose-1-phosphate thymidylyltransferase: rmlA (PDMSB3_0754), rmlA (PDMSB3_0786).
Step 2: dTDP-glucose => dTDP-4-oxo-6-deoxy-D-glucose. dTDP-glucose <=> dTDP-4-oxo-6-deoxy-D-glucose + H2O (R06513, EC 4.2.1.46). Catalysed by dTDP-glucose 4,6-dehydratase: rmlB (PDMSB3_0753), rmlB (PDMSB3_0785).
Step 3: dTDP-4-oxo-6-deoxy-D-glucose <=> dTDP-4-dehydro-beta-L-rhamnose (R06514, EC 5.1.3.13). Catalysed by dTDP-4-dehydrorhamnose 3,5-epimerase: rmlC (PDMSB3_0755), rmlC (PDMSB3_1345.1), rmlC (PDMSB3_1498).
Step 4: dTDP-4-dehydro-beta-L-rhamnose => dTDP-L-rhamnose. dTDP-L-rhamnose + NADP+ <=> dTDP-4-dehydro-beta-L-rhamnose + NADPH + H+ (R02777, EC 1.1.1.133). Catalysed by dTDP-4-dehydrorhamnose reductase: rmlD (PDMSB3_0756), PDMSB3_1378.

Further reactions:
- D-Glucose 1-phosphate <=> D-Glucose 6-phosphate (R08639, EC 5.4.2.2). Catalysed by phosphoglucomutase: pgm (PDMSB3_1590.1); phosphomannomutase / phosphoglucomutase: pgm (PDMSB3_0811).
- 1D-myo-Inositol 3-phosphate => myo-Inositol. 1D-myo-Inositol 3-phosphate + H2O <=> myo-Inositol + Orthophosphate (R01187, EC 3.1.3.25). Catalysed by myo-inositol-1(or 4)-monophosphatase: suhB (PDMSB3_2668).
- myo-Inositol => 2,4,6/3,5-Pentahydroxycyclohexanone. myo-Inositol + NAD+ <=> 2,4,6/3,5-Pentahydroxycyclohexanone + NADH + H+ (R01183, EC 1.1.1.18). Catalysed by myo-inositol 2-dehydrogenase / D-chiro-inositol 1-dehydrogenase: PDMSB3_3099, idhA (PDMSB3_3100).
- D-Glucose => D-Glucose 6-phosphate. ATP + D-Glucose <=> ADP + D-Glucose 6-phosphate (R00299, EC 2.7.1.2). Catalysed by glucokinase: glk (PDMSB3_0923).

Compounds on the reference map, across all species:
D-Glucose; D-Glucose 6-phosphate; D-Glucose 1-phosphate; myo-Inositol; Streptomycin; dTDP-4-dehydro-beta-L-rhamnose; 2,4,6/3,5-Pentahydroxycyclohexanone; dTDP-glucose; Streptidine 6-phosphate; Streptomycin 6-phosphate; 1-Amino-1-deoxy-scyllo-inositol; Dihydrostreptomycin 6-phosphate; 1-Amino-1-deoxy-scyllo-inositol 4-phosphate; 1-Guanidino-1-deoxy-scyllo-inositol 4-phosphate; 1D-1-Guanidino-3-amino-1,3-dideoxy-scyllo-inositol; dTDP-L-rhamnose; dTDP-L-dihydrostreptose; 1D-myo-Inositol 3-phosphate; 1-Guanidino-1-deoxy-scyllo-inositol; 1D-1-Guanidino-1-deoxy-3-dehydro-scyllo-inositol; O-(1->4)-alpha-L-Dihydrostreptosyl-streptidine 6-phosphate; NDP-N-methyl-L-glucosamine; N1-Amidinostreptamine 6-phosphate; dTDP-4-oxo-6-deoxy-D-glucose

Name of this pathway: Streptomycin biosynthesis - Paraburkholderia dioscoreae
KEGG pathway pdio00521
Class: Metabolism > Biosynthesis of other secondary metabolites

Streptomycin is an aminocyclitol-aminoglycoside antibiotic produced by Streptomyces griseus. Streptomycin consists of aminocyclitol (streptidine), 6-deoxyhexose (streptose), and N-methyl-L-glucosamine moieties, which are formed by independent biosynthetic pathways. All of the moieties are derived from D-glucose. The streptidine moiety is synthesized via myo-inositol, which is then oxidized at C-1 and transaminated to give scyllo-inosamine. After phosphorylation, the compound is transamidinated by arginine. The same procedure is repeated at the C-3 position. The streptose moiety is made from D-glucose via a dTDP-glucose pathway. The exact biosynthetic route for the N-methyl-L-glucosamine moiety is unknown, though the biosynthetic gene cluster have been proposed.

Modules complete in this genome:
- dTDP-L-Rha biosynthesis, Glc-1P => dTDP-L-Rha (M00793)

Related pathways:
- Polyketide sugar unit biosynthesis
